Organism: Thermodesulfobacterium geofontis OPF15, genome GCF_000215975.1 (Thermodesulfobacteriota); 4 of 8 orthologous groups of one pathway present.

- Rpe, Ribulose-5-phosphate 3-epimerase (COG0036; EC 5.1.3.1): TOPB45_RS03620 (WP_013909497.1, 223 aa)
  D-ribulose 5-phosphate = D-xylulose 5-phosphate
- RpiB, Ribose 5-phosphate isomerase B (COG0698; EC 5.3.1.6): TOPB45_RS00075 (WP_013908831.1, 151 aa)
  aldehydo-D-ribose 5-phosphate = D-ribulose 5-phosphate
- TktA, Transketolase (COG0021; EC 2.2.1.1): TOPB45_RS07215 (WP_013910179.1, 648 aa)
  D-sedoheptulose 7-phosphate + D-glyceraldehyde 3-phosphate = aldehydo-D-ribose 5-phosphate + D-xylulose 5-phosphate
- TalB, Transaldolase (COG0176; EC 2.2.1.2): TOPB45_RS02535 (WP_013909289.1, 218 aa)
  D-sedoheptulose 7-phosphate + D-glyceraldehyde 3-phosphate = D-erythrose 4-phosphate + beta-D-fructose 6-phosphate
Not found in this genome: Zwf (COG0364), Pgl (COG0363), Gnd (COG0362), RpiA (COG0120)

Pathway or system: Pentose phosphate pathway.
